EMBL GEMs Clostridium oryzae DSM 28571: Transport
Organism: Clostridium oryzae DSM 28571
93 reactions and 116 genes.
The model file names no subsystems; reactions are grouped by the subsystem or pathway that their identifiers have in BiGG, VMH, KEGG or MetaCyc, so a group may be only a fragment of its pathway.

- H+ [extracellular space] + 2 Hydroxymethyl phenol [extracellular space] <-> H+ [cytosol] + 2 Hydroxymethyl phenol [cytosol]. 2  hydroxymethyl phenol transport inout via proton symport, no gene assigned.
- H+ [extracellular space] + 2-Phosphoglycolate [extracellular space] <-> 2-Phosphoglycolate [cytosol] + H+ [cytosol]. 2 Phosphoglycolate transport inout via proton symport, no gene assigned.
- L Arabinitol [extracellular space] <-> L Arabinitol [cytosol]. L arabinitol transport via passive diffusion, no gene assigned.
- ATP [cytosol] + H2O [cytosol] + L-Alanine [extracellular space] -> ADP [cytosol] + L-Alanine [cytosol] + H+ [cytosol] + Phosphate [cytosol]. L-alanine transport via ABC system, encoded by WP_079421869.1 and WP_079421870.1 and WP_079421871.1 and WP_079421872.1 and WP_079421873.1.
- ATP [cytosol] + H2O [cytosol] + L-Arabinose [extracellular space] -> ADP [cytosol] + L-Arabinose [cytosol] + H+ [cytosol] + Phosphate [cytosol]. L-arabinose transport via ABC system (EC 3.6.3.17), encoded by WP_079422576.1 or (WP_079423201.1 and WP_079424341.1 and WP_079424343.1).
- L-Arabinose [extracellular space] + H+ [extracellular space] <-> L-Arabinose [cytosol] + H+ [cytosol]. L-arabinose transport via proton symport, encoded by WP_079421666.1 or WP_079424742.1.
- Phosphoenolpyruvate [cytosol] + Arbutin [extracellular space] -> Arbutin 6-phosphate [cytosol] + Pyruvate [cytosol]. Arbutin transport via PEPPyr PTS, encoded by WP_079425747.1 and WP_079427499.1 and WP_079427501.1.
- Beta-Alanine [extracellular space] + H+ [extracellular space] -> Beta-Alanine [cytosol] + H+ [cytosol]. Beta Alanine transport in via proton symport, encoded by WP_079422079.1.
- ATP [cytosol] + Calcium [cytosol] + H2O [cytosol] -> ADP [cytosol] + H+ [cytosol] + Phosphate [cytosol] + Calcium [extracellular space]. Calcium efflux  via ABC system (EC 3.6.3, 3.6.3.8), encoded by WP_079422751.1.
- Calcium [cytosol] + H+ [extracellular space] <-> H+ [cytosol] + Calcium [extracellular space]. Calcium transport inout via proton antiporter, encoded by WP_079426675.1.
- ATP [cytosol] + Cadmium [cytosol] + H2O [cytosol] -> ADP [cytosol] + H+ [cytosol] + Phosphate [cytosol] + Cadmium [extracellular space]. Cadmium transport out via ABC system (EC 3.6.3.46), encoded by WP_079421548.1.
- ATP [cytosol] + H2O [cytosol] + Cellobiose [extracellular space] -> ADP [cytosol] + H+ [cytosol] + Phosphate [cytosol] + Cellobiose [cytosol]. Cellobiose transport via ATP transporter, encoded by WP_079423005.1 and WP_079423007.1 and WP_079423009.1 and WP_079423011.1 and WP_079427448.1.
- ATP [cytosol] + H2O [cytosol] + Choline [extracellular space] -> ADP [cytosol] + Choline [cytosol] + H+ [cytosol] + Phosphate [cytosol]. Choline transport via ABC system, encoded by WP_079421967.1 and WP_079426819.1.
- ATP [cytosol] + H2O [cytosol] + Co2+ [extracellular space] -> ADP [cytosol] + Co2+ [cytosol] + H+ [cytosol] + Phosphate [cytosol]. Cobalt transport via ABC system, encoded by (WP_079428604.1 and WP_079428606.1) or (WP_079425325.1 and WP_079425327.1 and WP_079425330.1).
- ATP [cytosol] + Cu2+ [cytosol] + H2O [cytosol] -> ADP [cytosol] + H+ [cytosol] + Phosphate [cytosol] + Cu2+ [extracellular space]. Copper export via ATPase (EC 3.6.3.4), encoded by WP_079425897.1.
- D-Alanine [extracellular space] + H+ [extracellular space] <-> D-Alanine [cytosol] + H+ [cytosol]. D-alanine transport via proton symport, encoded by WP_079423324.1.
- Dodecanoate (n-C12:0) [periplasm] + H+ [periplasm] -> Dodecanoate (n-C12:0) [cytosol] + H+ [cytosol]. Dodecanoate transport via proton symport, no gene assigned.
- H+ [extracellular space] + Dextrin [extracellular space] -> H+ [cytosol] + Dextrin [cytosol]. Dextrin transport in via proton symport, no gene assigned.
- ATP [cytosol] + H2O [cytosol] + Cys-Gly [extracellular space] -> ADP [cytosol] + Cys-Gly [cytosol] + H+ [cytosol] + Phosphate [cytosol]. Dipeptide transport via ABC system  cgly, encoded by WP_079426783.1 and WP_079428353.1 and WP_079428355.1 and WP_079428361.1.
- H+ [extracellular space] + D-Serine [extracellular space] <-> H+ [cytosol] + D-Serine [cytosol]. D-serine transport via proton symport, encoded by WP_079423324.1.
- ATP [cytosol] + H2O [cytosol] + Fe2+ [extracellular space] -> ADP [cytosol] + Fe2+ [cytosol] + H+ [cytosol] + Phosphate [cytosol]. Iron (II) transport via ABC system, encoded by WP_079422385.1 or WP_079422743.1 or WP_079428000.1 or (WP_079422213.1 and WP_079422214.1).
- H+ [extracellular space] + Folate [extracellular space] <-> H+ [cytosol] + Folate [cytosol]. Folate transport via proton simport, no gene assigned.
- Phosphoenolpyruvate [cytosol] + D-Fructose [extracellular space] -> D-Fructose 1-phosphate [cytosol] + Pyruvate [cytosol]. D-fructose transport via PEP:Pyr PTS, encoded by WP_079422941.1 or WP_079427503.1 or (WP_079422941.1 and WP_079427499.1 and WP_079427501.1).
- Fumarate [extracellular space] + H+ [extracellular space] <-> Fumarate [cytosol] + H+ [cytosol]. Fumarate reversible transport via symport, encoded by WP_079426266.1.
- ATP [cytosol] + H2O [cytosol] + D-Galactose [extracellular space] -> ADP [cytosol] + D-Galactose [cytosol] + H+ [cytosol] + Phosphate [cytosol]. D-galactose transport via ABC system (EC 3.6.3.17), encoded by WP_079422108.1 and WP_079425695.1 and WP_079425879.1.
- D-Galactose [extracellular space] + H+ [extracellular space] -> D-Galactose [cytosol] + H+ [cytosol]. D galactose transport in via proton symport, encoded by WP_079424742.1.
- Phosphoenolpyruvate [cytosol] + Galactitol [extracellular space] -> Galactitol 1-phosphate [cytosol] + Pyruvate [cytosol]. Galactitol transport via PEP:Pyr PTS, no gene assigned.
- Phosphoenolpyruvate [cytosol] + D-Glucosamine [extracellular space] -> D-Glucosamine 6-phosphate [cytosol] + Pyruvate [cytosol]. D-glucosamine transport via PEP:Pyr PTS, encoded by WP_079422133.1 and WP_079427499.1 and WP_079427501.1.
- ATP [cytosol] + H2O [cytosol] + D-Glucose [extracellular space] -> ADP [cytosol] + D-Glucose [cytosol] + H+ [cytosol] + Phosphate [cytosol]. D-glucose transport via ABC system (EC 3.6.3.17), encoded by WP_079422108.1 and WP_079425695.1 and WP_079425879.1.
- Phosphoenolpyruvate [cytosol] + D-Glucose [extracellular space] -> D-Glucose 6-phosphate [cytosol] + Pyruvate [cytosol]. D-glucose transport via PEP:Pyr PTS, encoded by (WP_079422133.1 and WP_079424097.1) or (WP_079422133.1 and WP_079427499.1 and WP_079427501.1).
- ATP [cytosol] + H2O [cytosol] + L-Glutamine [extracellular space] -> ADP [cytosol] + L-Glutamine [cytosol] + H+ [cytosol] + Phosphate [cytosol]. L-glutamine transport via ABC system (EC 3.6.3.21), encoded by WP_079426022.1 and WP_079426024.1 and WP_079426027.1 and WP_079426051.1.
- ATP [cytosol] + H2O [cytosol] + L-Glutamate [extracellular space] -> ADP [cytosol] + L-Glutamate [cytosol] + H+ [cytosol] + Phosphate [cytosol]. L-glutamate transport via ABC system (EC 3.6.3.21), encoded by WP_079421533.1 and WP_079421537.1.
- L-Glutamate [extracellular space] + H+ [extracellular space] <-> L-Glutamate [cytosol] + H+ [cytosol]. L glutamate transport via proton symport  reversible, encoded by WP_079422932.1 or WP_079427350.1.
- ATP [cytosol] + H2O [cytosol] + Beta-1,3/1,4-glucan (Barley, n=6, Glc beta1->3,4 Glc) [extracellular space] -> ADP [cytosol] + H+ [cytosol] + Phosphate [cytosol] + Beta-1,3/1,4-glucan (Barley, n=6, Glc beta1->3,4 Glc) [cytosol]. Glucan transport via ATP transporter, no gene assigned.
- ATP [cytosol] + H2O [cytosol] + Beta-1,3/1,4-glucan (Barley, n=4, Glc beta1->3,4 Glc) [extracellular space] -> ADP [cytosol] + H+ [cytosol] + Phosphate [cytosol] + Beta-1,3/1,4-glucan (Barley, n=4, Glc beta1->3,4 Glc) [cytosol]. Glucan transport via ATP transporter, no gene assigned.
- L-Glutamate [extracellular space] + Sodium [extracellular space] -> L-Glutamate [cytosol] + Sodium [cytosol]. Na+/glutamate symport, encoded by WP_079422932.1 or WP_079427350.1.
- ATP [cytosol] + H2O [cytosol] + Glycine betaine [extracellular space] -> ADP [cytosol] + Glycine betaine [cytosol] + H+ [cytosol] + Phosphate [cytosol]. Glycine betaine transport via ABC system, encoded by WP_079421967.1 and WP_079426819.1.
- Glycine betaine [extracellular space] + H+ [extracellular space] <-> Glycine betaine [cytosol] + H+ [cytosol]. Glycine betaine transport via proton symport, reversible, no gene assigned.
- ATP [cytosol] + H2O [cytosol] + Glycerol 3-phosphate [extracellular space] -> ADP [cytosol] + Glycerol 3-phosphate [cytosol] + H+ [cytosol] + Phosphate [cytosol]. Sn-Glycerol 3-phosphate transport via ABC system (EC 3.6.3.20), encoded by WP_079426933.1 and WP_079428783.1 and WP_079428799.1.
- H+ [periplasm] + Hexadecanoate (n-C16:0) [periplasm] -> H+ [cytosol] + Hexadecanoate (n-C16:0) [cytosol]. Hexadecanoate transport via proton symport, encoded by WP_079422619.1.
- H+ [extracellular space] + L-Histidine [extracellular space] <-> H+ [cytosol] + L-Histidine [cytosol]. L histidine reversible transport via proton symport, encoded by WP_079422079.1.
- H+ [extracellular space] + Hydroquinone [extracellular space] <-> H+ [cytosol] + Hydroquinone [cytosol]. Hydroquinone transport inout via proton symport, no gene assigned.
- ATP [cytosol] + H2O [cytosol] + L-Isoleucine [extracellular space] -> ADP [cytosol] + H+ [cytosol] + L-Isoleucine [cytosol] + Phosphate [cytosol]. L-isoleucine transport via ABC system, encoded by WP_079421869.1 and WP_079421870.1 and WP_079421871.1 and WP_079421872.1 and WP_079421873.1.
- H+ [extracellular space] + L-Isoleucine [extracellular space] <-> H+ [cytosol] + L-Isoleucine [cytosol]. L isoleucine reversible transport via proton symport, encoded by WP_079427764.1 and WP_079427784.1.
- ATP [cytosol] + H2O [cytosol] + Potassium [extracellular space] -> ADP [cytosol] + H+ [cytosol] + Potassium [cytosol] + Phosphate [cytosol]. Potassium ABC transporter (EC 3.6.3.12), encoded by WP_079423891.1 and WP_079423894.1 and WP_079423938.1.
- ATP [cytosol] + H2O [cytosol] + Lactose [extracellular space] -> ADP [cytosol] + H+ [cytosol] + Lactose [cytosol] + Phosphate [cytosol]. Lactose transport via ABC system (import), encoded by WP_079423795.1 and WP_079423799.1 and WP_079426455.1.
- ATP [cytosol] + H2O [cytosol] + L-Leucine [extracellular space] -> ADP [cytosol] + H+ [cytosol] + L-Leucine [cytosol] + Phosphate [cytosol]. L-leucine transport via ABC system, encoded by WP_079421869.1 and WP_079421870.1 and WP_079421871.1 and WP_079421872.1 and WP_079421873.1.
- H+ [extracellular space] + L-Leucine [extracellular space] <-> H+ [cytosol] + L-Leucine [cytosol]. L leucine reversible transport via proton symport, encoded by WP_079427764.1 and WP_079427784.1.
- ATP [cytosol] + H2O [cytosol] + Laminaribiose [extracellular space] -> ADP [cytosol] + H+ [cytosol] + Phosphate [cytosol] + Laminaribiose [cytosol]. Laminoribiose transport via ABC-transporter, encoded by (WP_079422108.1 and WP_079425695.1 and WP_079425879.1) or (WP_079423005.1 and WP_079423007.1 and WP_079423009.1 and WP_079423011.1 and WP_079427448.1).
- L-Lysine [cytosol] + H+ [extracellular space] -> H+ [cytosol] + L-Lysine [extracellular space]. L lysine transport out via proton antiport reversible, encoded by WP_079422395.1.
- H+ [extracellular space] + L-Malate [extracellular space] <-> H+ [cytosol] + L-Malate [cytosol]. L malate reversible transport via proton symport, encoded by WP_079426266.1.
- H+ [periplasm] + L-Malate [periplasm] <-> H+ [cytosol] + L-Malate [cytosol]. Malate transport via diffusion (periplasm to cytosol), no gene assigned.
- ATP [cytosol] + H2O [cytosol] + Maltose [extracellular space] -> ADP [cytosol] + H+ [cytosol] + Maltose [cytosol] + Phosphate [cytosol]. Maltose transport via ABC system (EC 3.6.3.19), encoded by (WP_079421746.1 and WP_079425697.1 and WP_079425698.1) or (WP_079422108.1 and WP_079425695.1 and WP_079425879.1) or (WP_079426405.1 and WP_079426407.1 and WP_079426413.1).
- ATP [cytosol] + H2O [cytosol] + Maltoheptaose [extracellular space] -> ADP [cytosol] + H+ [cytosol] + Maltoheptaose [cytosol] + Phosphate [cytosol]. MALTHPabc, no gene assigned.
- ATP [cytosol] + H2O [cytosol] + Maltotriose [extracellular space] -> ADP [cytosol] + H+ [cytosol] + Maltotriose [cytosol] + Phosphate [cytosol]. Maltotriose transport via ABC system (EC 3.6.3), encoded by WP_079422108.1 and WP_079425695.1 and WP_079425879.1.
- Phosphoenolpyruvate [cytosol] + D-Mannose [extracellular space] -> D-Mannose 6-phosphate [cytosol] + Pyruvate [cytosol]. D-mannose transport via PEP:Pyr PTS, encoded by WP_079422941.1 and WP_079427499.1 and WP_079427501.1.
- ATP [cytosol] + H2O [cytosol] + Mannotetraose [extracellular space] -> ADP [cytosol] + H+ [cytosol] + Phosphate [cytosol] + Mannotetraose [cytosol]. Mannotetraose transport via ABC transporter, no gene assigned.
- ATP [cytosol] + H2O [cytosol] + Melibiose [extracellular space] -> ADP [cytosol] + H+ [cytosol] + Melibiose [cytosol] + Phosphate [cytosol]. Melibiose transport via ABC system (import), encoded by WP_079422108.1 and WP_079425695.1 and WP_079425879.1.
- ATP [cytosol] + H2O [cytosol] + L-Methionine [extracellular space] -> ADP [cytosol] + H+ [cytosol] + L-Methionine [cytosol] + Phosphate [cytosol]. L-methionine transport via ABC system, encoded by WP_079422481.1 and WP_079422482.1 and WP_079422483.1.
- ATP [cytosol] + H2O [cytosol] + L Methionine S oxide [extracellular space] -> ADP [cytosol] + H+ [cytosol] + Phosphate [cytosol] + L Methionine S oxide [cytosol]. L methionine S oxide transport via ABC system, encoded by WP_079422481.1 and WP_079422482.1 and WP_079422483.1.
- ATP [cytosol] + H2O [cytosol] + Magnesium [extracellular space] -> ADP [cytosol] + H+ [cytosol] + Magnesium [cytosol] + Phosphate [cytosol]. Magnesium transport via ABC system (EC 3.6.3.2), encoded by WP_079422403.1 or WP_079424826.1.
- Magnesium [extracellular space] -> Magnesium [cytosol]. Magnesium transport in/out via permease (no H+), encoded by WP_079421554.1 or WP_079425839.1 or WP_079426178.1 or WP_079426363.1.
- H+ [extracellular space] + Mn2+ [extracellular space] -> H+ [cytosol] + Mn2+ [cytosol]. Manganese transport in via proton symport, encoded by WP_079423684.1 or WP_079426175.1.
- ATP [cytosol] + H2O [cytosol] + Molybdate [extracellular space] -> ADP [cytosol] + H+ [cytosol] + Molybdate [cytosol] + Phosphate [cytosol]. Molybdate transport via ABC system (EC 3.6.3.29), encoded by WP_079423858.1 and WP_079423859.1 and WP_079423861.1.
- Sodium [cytosol] + 2 H+ [extracellular space] -> 2 H+ [cytosol] + Sodium [extracellular space]. Sodium proton antiporter (H:NA is 2), encoded by WP_079426015.1.
- ATP [cytosol] + H2O [cytosol] + Nickel [extracellular space] -> ADP [cytosol] + H+ [cytosol] + Nickel [cytosol] + Phosphate [cytosol]. Nickel transport via ABC system (EC 3.6.3.24), no gene assigned.
- H+ [periplasm] + Undecaprenyl diphosphate galactose-rhamnose-mannose-abequose-acetyl [cytosol] -> H+ [cytosol] + Undecaprenyl diphosphate galactose-rhamnose-mannose-abequose-acetyl [periplasm]. O-antigen unit (O5) translocase, no gene assigned.
- Undecaprenyl diphosphate galactose-rhamnose-mannose-abequose-acetyl [periplasm] -> Undecaprenyl diphosphate galactose-rhamnose-mannose-abequose-acetyl [extracellular space]. O-antigen unit (O5) translocase, no gene assigned.
- H+ [periplasm] + Octadecanoate (n-C18:0) [periplasm] -> H+ [cytosol] + Octadecanoate (n-C18:0) [cytosol]. Octadecanoate transport via proton symport, no gene assigned.
- H+ [periplasm] + Octadecenoate (n-C18:1) [periplasm] -> H+ [cytosol] + Octadecenoate (n-C18:1) [cytosol]. Octadecenoate transport via proton symport, no gene assigned.
- H+ [extracellular space] + L-Phenylalanine [extracellular space] <-> H+ [cytosol] + L-Phenylalanine [cytosol]. L phenylalanine reversible transport via proton symport, no gene assigned.
- ATP [cytosol] + H2O [cytosol] + Phosphate [extracellular space] -> ADP [cytosol] + H+ [cytosol] + 2 Phosphate [cytosol]. Phosphate transport via ABC system (EC 3.6.3.27), encoded by WP_079426742.1.
- ATP [cytosol] + H2O [cytosol] + L-Proline [extracellular space] -> ADP [cytosol] + H+ [cytosol] + Phosphate [cytosol] + L-Proline [cytosol]. L-proline transport via ABC system, encoded by WP_079421967.1 and WP_079426819.1.
- ATP [cytosol] + H2O [cytosol] + Putrescine [extracellular space] -> ADP [cytosol] + H+ [cytosol] + Phosphate [cytosol] + Putrescine [cytosol]. Putrescine transport via ABC system (EC 3.6.3.31), encoded by WP_079428383.1 and WP_079428385.1 and WP_079428387.1 and WP_079428389.1.
- H+ [extracellular space] + Riboflavin [extracellular space] -> H+ [cytosol] + Riboflavin [cytosol]. Riboflavin transport in via proton symport, encoded by WP_079422673.1.
- ATP [cytosol] + H2O [cytosol] + L-Rhamnose [extracellular space] -> ADP [cytosol] + H+ [cytosol] + Phosphate [cytosol] + L-Rhamnose [cytosol]. L-rhamnose transport (ATP-dependent), no gene assigned.
- Phosphoenolpyruvate [cytosol] + Salicin [extracellular space] -> Pyruvate [cytosol] + Salicin 6-phosphate [cytosol]. Salicin transport via PEP:Pyr PTS, encoded by WP_079425747.1 and WP_079427499.1 and WP_079427501.1.
- H+ [extracellular space] + Sulfate [extracellular space] -> H+ [cytosol] + Sulfate [cytosol]. Sulfate transport in via proton symport, encoded by WP_079426840.1.
- ATP [cytosol] + H2O [cytosol] + Spermidine [extracellular space] -> ADP [cytosol] + H+ [cytosol] + Phosphate [cytosol] + Spermidine [cytosol]. Spermidine transport via ABC system (EC 3.6.3.31), encoded by (WP_079426711.1 and WP_079426713.1 and WP_079426715.1 and WP_079426717.1) or (WP_079428383.1 and WP_079428385.1 and WP_079428387.1 and WP_079428389.1).
- Sulfur [extracellular space] <-> Sulfur [cytosol]. Sulfur diffusion, spontaneous (no gene).
- H+ [extracellular space] + L-Threonine [extracellular space] <-> H+ [cytosol] + L-Threonine [cytosol]. L threonine reversible transport via proton symport, encoded by WP_079422525.1.
- H+ [periplasm] + Tetradecanoate (n-C14:0) [periplasm] -> H+ [cytosol] + Tetradecanoate (n-C14:0) [cytosol]. Tetradecanoate transport via proton symport, no gene assigned.
- H+ [extracellular space] + Uracil [extracellular space] -> H+ [cytosol] + Uracil [cytosol]. Uracil transport in via proton symport, encoded by WP_079422724.1.
- ATP [cytosol] + H2O [cytosol] + L-Valine [extracellular space] -> ADP [cytosol] + H+ [cytosol] + Phosphate [cytosol] + L-Valine [cytosol]. L-valine transport via ABC system, encoded by WP_079421869.1 and WP_079421870.1 and WP_079421871.1 and WP_079421872.1 and WP_079421873.1.
- H+ [extracellular space] + L-Valine [extracellular space] <-> H+ [cytosol] + L-Valine [cytosol]. L valine reversible transport via proton symport, encoded by WP_079427764.1 and WP_079427784.1.
- ATP [cytosol] + H2O [cytosol] + Xylotriose [extracellular space] -> ADP [cytosol] + H+ [cytosol] + Phosphate [cytosol] + Xylotriose [cytosol]. Xylotriose ABC transport, no gene assigned.
- ATP [cytosol] + H2O [cytosol] + D-Xylose [extracellular space] -> ADP [cytosol] + H+ [cytosol] + Phosphate [cytosol] + D-Xylose [cytosol]. D-xylose transport via ABC system, encoded by WP_079425907.1 and WP_079425909.1 and WP_079425911.1.
- ATP [cytosol] + H2O [cytosol] + Xylan (4 backbone units, 1 glcur side chain) [extracellular space] -> ADP [cytosol] + H+ [cytosol] + Phosphate [cytosol] + Xylan (4 backbone units, 1 glcur side chain) [cytosol]. Oligo-xylan ABC transport, no gene assigned.
- ATP [cytosol] + H2O [cytosol] + Xylobiose [extracellular space] -> ADP [cytosol] + H+ [cytosol] + Phosphate [cytosol] + Xylobiose [cytosol]. Xylobiose ABC transport, no gene assigned.
- H+ [extracellular space] + D-Xylose [extracellular space] -> H+ [cytosol] + D-Xylose [cytosol]. D-xylose transport in via proton symport, encoded by WP_079424742.1.
- ATP [cytosol] + H2O [cytosol] + Zinc [extracellular space] -> ADP [cytosol] + H+ [cytosol] + Phosphate [cytosol] + Zinc [cytosol]. Zinc transport via ABC system (EC 3.6.3.5), encoded by (WP_079421928.1 and WP_079421929.1 and WP_079422663.1) or (WP_079421928.1 and WP_079421929.1 and WP_079427223.1) or (WP_079421928.1 and WP_079421929.1 and WP_079427369.1).
- ATP [cytosol] + H2O [cytosol] + D-Ribose [extracellular space] -> ADP [cytosol] + H+ [cytosol] + Phosphate [cytosol] + D-Ribose [cytosol]. D-ribose transport via ABC system (EC 3.6.3.17), encoded by WP_079421987.1 and WP_079421994.1 and WP_079424722.1 and WP_079425506.1.
- ATP [cytosol] + H2O [cytosol] + D-Ribose [cytosol] -> ADP [cytosol] + H+ [cytosol] + Phosphate [cytosol] + D-Ribose [extracellular space]. D ribose transport out via ABC system, encoded by WP_079421987.1 and WP_079421994.1 and WP_079424722.1 and WP_079425506.1.

Genes: WP_079421869.1, WP_079421870.1, WP_079421871.1, WP_079421872.1, WP_079421873.1, WP_079422576.1, WP_079423201.1, WP_079424341.1, WP_079424343.1, WP_079421666.1, WP_079424742.1, WP_079425747.1, WP_079427499.1, WP_079427501.1, WP_079422079.1, WP_079422751.1, WP_079426675.1, WP_079421548.1, WP_079423005.1, WP_079423007.1, WP_079423009.1, WP_079423011.1, WP_079427448.1, WP_079421967.1, WP_079426819.1, WP_079428604.1, WP_079428606.1, WP_079425325.1, WP_079425327.1, WP_079425330.1, WP_079425897.1, WP_079423324.1, WP_079426783.1, WP_079428353.1, WP_079428355.1, WP_079428361.1, WP_079422385.1, WP_079422743.1, WP_079428000.1, WP_079422213.1, WP_079422214.1, WP_079422941.1, WP_079427503.1, WP_079426266.1, WP_079422108.1, WP_079425695.1, WP_079425879.1, WP_079422133.1, WP_079424097.1, WP_079426022.1, WP_079426024.1, WP_079426027.1, WP_079426051.1, WP_079421533.1, WP_079421537.1, WP_079422932.1, WP_079427350.1, WP_079426933.1, WP_079428783.1, WP_079428799.1, WP_079422619.1, WP_079427764.1, WP_079427784.1, WP_079423891.1, WP_079423894.1, WP_079423938.1, WP_079423795.1, WP_079423799.1, WP_079426455.1, WP_079422395.1, WP_079421746.1, WP_079425697.1, WP_079425698.1, WP_079426405.1, WP_079426407.1, WP_079426413.1, WP_079422481.1, WP_079422482.1, WP_079422483.1, WP_079422403.1, WP_079424826.1, WP_079421554.1, WP_079425839.1, WP_079426178.1, WP_079426363.1, WP_079423684.1, WP_079426175.1, WP_079423858.1, WP_079423859.1, WP_079423861.1, WP_079426015.1, WP_079426742.1, WP_079428383.1, WP_079428385.1, WP_079428387.1, WP_079428389.1, WP_079421987.1, WP_079421994.1, WP_079424722.1, WP_079425506.1, WP_079422673.1, WP_079426840.1, WP_079426711.1, WP_079426713.1, WP_079426715.1, WP_079426717.1, WP_079422525.1, WP_079422724.1, WP_079425907.1, WP_079425909.1, WP_079425911.1, WP_079421928.1, WP_079421929.1, WP_079422663.1, WP_079427223.1, WP_079427369.1